A KEGG organism pathway
Organism: Streptomyces spectabilis (Prokaryotes > Bacteria > Actinomycetota > Streptomyces)
Projected from a reference pathway through KEGG orthologs, so not all of it need apply to this organism.

Reaction sequence 1 (genes listed for only part of it):
1) D-Glucose 1-phosphate => dTDP-glucose. dTTP + D-Glucose 1-phosphate <=> Diphosphate + dTDP-glucose (R02328, EC 2.7.7.24). Catalysed by glucose-1-phosphate thymidylyltransferase: rfbA (CP982_36605).
2) dTDP-glucose => dTDP-4-oxo-6-deoxy-D-glucose. dTDP-glucose <=> dTDP-4-oxo-6-deoxy-D-glucose + H2O (R06513, EC 4.2.1.46). Catalysed by dTDP-glucose 4,6-dehydratase: rfbB (CP982_36610).
3) dTDP-4-oxo-6-deoxy-D-glucose <=> dTDP-4-dehydro-beta-L-rhamnose (R06514, EC 5.1.3.13). Catalysed by dTDP-4-dehydrorhamnose 3,5-epimerase: rfbC (CP982_01550).
4) dTDP-4-dehydro-beta-L-rhamnose => dTDP-L-rhamnose. Reaction R02777. No gene is listed for this step.

Further reactions:
Streptomycin 6-phosphate => Streptomycin. Streptomycin 6-phosphate + H2O <=> Streptomycin + Orthophosphate (R02228, EC 3.1.3.39). Catalysed by streptomycin-6-phosphatase: CP982_40795.
D-Glucose 6-phosphate <=> 1D-myo-Inositol 3-phosphate (R07324, EC 5.5.1.4). Catalysed by myo-inositol-1-phosphate synthase: CP982_21525, CP982_33535.
1D-myo-Inositol 3-phosphate => myo-Inositol. 1D-myo-Inositol 3-phosphate + H2O <=> myo-Inositol + Orthophosphate (R01187, EC 3.1.3.25). Catalysed by myo-inositol-1(or 4)-monophosphatase: CP982_31000, CP982_36665.
myo-Inositol => 2,4,6/3,5-Pentahydroxycyclohexanone. myo-Inositol + NAD+ <=> 2,4,6/3,5-Pentahydroxycyclohexanone + NADH + H+ (R01183, EC 1.1.1.18). Catalysed by myo-inositol 2-dehydrogenase / D-chiro-inositol 1-dehydrogenase: CP982_32760, CP982_35240, CP982_39580.
D-Glucose => D-Glucose 6-phosphate. ATP + D-Glucose <=> ADP + D-Glucose 6-phosphate (R00299, EC 2.7.1.2). Catalysed by glucokinase: CP982_12465, CP982_19905, CP982_32790, CP982_37840, CP982_38330.

Compounds on the reference map, across all species:
D-Glucose; D-Glucose 6-phosphate; D-Glucose 1-phosphate; myo-Inositol; Streptomycin; dTDP-4-dehydro-beta-L-rhamnose; 2,4,6/3,5-Pentahydroxycyclohexanone; dTDP-glucose; Streptidine 6-phosphate; Streptomycin 6-phosphate; 1-Amino-1-deoxy-scyllo-inositol; Dihydrostreptomycin 6-phosphate; 1-Amino-1-deoxy-scyllo-inositol 4-phosphate; 1-Guanidino-1-deoxy-scyllo-inositol 4-phosphate; 1D-1-Guanidino-3-amino-1,3-dideoxy-scyllo-inositol; dTDP-L-rhamnose; dTDP-L-dihydrostreptose; 1D-myo-Inositol 3-phosphate; 1-Guanidino-1-deoxy-scyllo-inositol; 1D-1-Guanidino-1-deoxy-3-dehydro-scyllo-inositol; O-(1->4)-alpha-L-Dihydrostreptosyl-streptidine 6-phosphate; NDP-N-methyl-L-glucosamine; N1-Amidinostreptamine 6-phosphate; dTDP-4-oxo-6-deoxy-D-glucose

Name of this pathway: Streptomycin biosynthesis - Streptomyces spectabilis
KEGG pathway sspb00521
Class: Metabolism > Biosynthesis of other secondary metabolites

Streptomycin is an aminocyclitol-aminoglycoside antibiotic produced by Streptomyces griseus. Streptomycin consists of aminocyclitol (streptidine), 6-deoxyhexose (streptose), and N-methyl-L-glucosamine moieties, which are formed by independent biosynthetic pathways. All of the moieties are derived from D-glucose. The streptidine moiety is synthesized via myo-inositol, which is then oxidized at C-1 and transaminated to give scyllo-inosamine. After phosphorylation, the compound is transamidinated by arginine. The same procedure is repeated at the C-3 position. The streptose moiety is made from D-glucose via a dTDP-glucose pathway. The exact biosynthetic route for the N-methyl-L-glucosamine moiety is unknown, though the biosynthetic gene cluster have been proposed.

Drugs:
Streptomycin (INN)

Related pathways:
Polyketide sugar unit biosynthesis
